GMP biosynthesis via salvage pathway in Martinezella paranaensis

Class: Purine metabolism. Proteins placed by automatic annotation (unreviewed entries).

Sub-pathway: GMP from guanine
Step 1 of 1: hypoxanthine phosphoribosyltransferase (EC 2.4.2.8); xanthine phosphoribosyltransferase (EC 2.4.2.22). Genes: gpt (GGD50_000911, A0A7W8XMW4)
  IMP + diphosphate = hypoxanthine + 5-phospho-alpha-D-ribose 1-diphosphate [RHEA:17973]
  GMP + diphosphate = guanine + 5-phospho-alpha-D-ribose 1-diphosphate [RHEA:25424]
  XMP + diphosphate = xanthine + 5-phospho-alpha-D-ribose 1-diphosphate [RHEA:10800]
